# Cytoskeleton in muscle cells - Cellulophaga omnivescoria
KEGG pathway comn04820
Organism: Cellulophaga omnivescoria (Prokaryotes > Bacteria > Bacteroidota > Cellulophaga)
Derived from the reference map by orthology, which does not show that the pathway is active here.
Only part of this genome's gene assignments is listed here.
Class: Cellular Processes > Cell motility

[Genes]
* eno (PBN93_10785): phosphopyruvate hydratase [K01689; EC 4.2.1.11]
